Organism: Rhodococcus rhodnii LMG 5362. Proteins placed by automatic annotation (unreviewed entries).

Sub-pathway: 5-aminolevulinate from L-glutamyl-tRNA(Glu)
Step 1 of 2: glutamyl-tRNA reductase (EC 1.2.1.70). Genes: hemA (Rrhod_1450, R7WPF7)
  (S)-4-amino-5-oxopentanoate + tRNA(Glu) + NADP(+) = L-glutamyl-tRNA(Glu) + NADPH + H(+) [RHEA:12344]
Step 2 of 2: glutamate-1-semialdehyde 2,1-aminomutase (EC 5.4.3.8). Genes: hemL (Rrhod_1436, R7WPE8)
  (S)-4-amino-5-oxopentanoate = 5-aminolevulinate [RHEA:14265]

Sub-pathway: coproporphyrinogen-III from 5-aminolevulinate
Step 1 of 4: porphobilinogen synthase (EC 4.2.1.24). Genes: Rrhod_1447 (R7WSQ6)
  2 5-aminolevulinate = porphobilinogen + 2 H2O + H(+) [RHEA:24064]
Step 4 of 4: uroporphyrinogen decarboxylase (EC 4.1.1.37). Genes: hemE (Rrhod_2754, R7WKM3)
  uroporphyrinogen III + 4 H(+) = coproporphyrinogen III + 4 CO2 [RHEA:19865]

Pathway: protoporphyrin-IX biosynthesis (porphyrin-containing compound metabolism) in Rhodococcus rhodnii LMG 5362.
